L-leucine biosynthesis in Wenyingzhuangia fucanilytica

Class: Amino-acid biosynthesis. Proteins placed by automatic annotation (unreviewed entries).

Sub-pathway: L-leucine from 3-methyl-2-oxobutanoate
Step 2 of 4: 3-isopropylmalate dehydratase (EC 4.2.1.33). Genes: AXE80_12150 (A0A1B1Y892), AXE80_12155 (A0A1B1Y894)
  (2R,3S)-3-isopropylmalate = (2S)-2-isopropylmalate [RHEA:32287]
Step 3 of 4: 3-isopropylmalate dehydrogenase (EC 1.1.1.85). Genes: leuB (AXE80_12135, A0A1B1Y865)
  (2R,3S)-3-isopropylmalate + NAD(+) = 4-methyl-2-oxopentanoate + CO2 + NADH [RHEA:32271]
Step 4 of 4: branched-chain-amino-acid transaminase (EC 2.6.1.42). Genes: AXE80_10975 (A0A1B1Y7L7)
  L-leucine + 2-oxoglutarate = 4-methyl-2-oxopentanoate + L-glutamate [RHEA:18321]
  L-valine + 2-oxoglutarate = 3-methyl-2-oxobutanoate + L-glutamate [RHEA:24813]
  L-isoleucine + 2-oxoglutarate = (S)-3-methyl-2-oxopentanoate + L-glutamate [RHEA:24801]
